Regulon: OBART12G18470 targets
Species: Oryza barthii
Database: PlantRegMap
Method: promoter scan with the factor's binding motif, no further support

Genes with the motif in their promoter (629):
EPlOBAG00000000541, OBART10G06650, OBART11G06950, OBART03G31540, OBART07G26660, OBART04G04560, OBART07G23970, OBART03G16780, OBART09G19540, OBART02G29310, OBART08G00150, OBART02G03330, OBART08G21150, OBART05G13250, OBART01G43220, OBART02G09900, OBART01G15740, OBART01G07790, OBART04G27970, OBART01G22460, OBART09G01290, OBART08G18220, OBART11G18770, EPlOBAG00000002664, OBART02G20520,
OBART01G43690, OBART04G03240, OBART12G14320, OBART02G04110, OBART12G16560, OBART12G19440, OBART02G18070, OBART08G15240, OBART02G04430, OBART01G35120, OBART06G02890, OBART02G37170, OBART06G22890, OBART02G26430, EPlOBAG00000000292, OBART07G21600, OBART07G27440, OBART01G14770, OBART12G16280, OBART07G22450, OBART03G28980, OBART07G11910, OBART12G00860, OBART12G03910, OBART05G19390,
OBART02G32450, OBART01G42740, OBART01G16150, OBART01G30270, OBART01G02010, OBART05G09460, OBART02G28980, OBART07G23920, OBART01G44130, OBART02G20410, OBART10G06700, OBART01G01190, OBART01G01670, OBART05G14620, OBART08G01380, OBART06G02370, OBART04G30570, OBART02G26010, OBART09G16830, OBART06G23700, OBART01G23040, OBART04G19740, EPlOBAG00000001101, EPlOBAG00000000276, OBART03G06720,
OBART01G18530, OBART01G22620, OBART08G08890, OBART05G05020, OBART01G14880, EPlOBAG00000001580, OBART02G37400, OBART01G16990, OBART07G18030, OBART02G27300, OBART07G05370, OBART03G28180, EPlOBAG00000000266, OBART12G00040, OBART03G19790, OBART10G11440, OBART02G36370, OBART02G11440, OBART06G13640, OBART05G24260, OBART01G00870, OBART11G17650, OBART01G41770, EPlOBAG00000000305, OBART10G15980,
OBART07G03980, OBART07G07650, OBART09G02060, OBART03G36430, OBART03G33240, OBART02G26140, OBART02G35380, OBART06G08250, OBART09G18190, OBART10G03860, OBART02G14680, OBART08G00340, OBART03G29210, OBART11G16410, OBART07G00030, OBART12G05000, OBART04G00050, OBART01G27870, OBART03G01310, OBART09G10630, OBART02G32700, OBART02G31580, OBART03G23000, OBART02G36250, OBART01G12740,
OBART02G37180, OBART04G21720, OBART03G16910, OBART10G15080, OBART03G08560, OBART01G45480, OBART03G06190, OBART02G11090, OBART02G02990, OBART09G07410, OBART04G25960, OBART06G28240, OBART09G20180, OBART09G19370, OBART03G27470, EFTS, OBART10G09110, OBART11G04150, OBART02G09340, OBART11G01430, OBART11G05130, OBART09G07470, OBART01G09170, OBART06G04220, OBART03G25940,
OBART06G25130, OBART12G13110, OBART11G10460, OBART03G34970, OBART11G09270, OBART01G18610, OBART05G02970, OBART04G14640, OBART04G29960, OBART03G35830, OBART10G00330, OBART12G15200, OBART06G20170, OBART09G11750, OBART04G19030, OBART07G19310, OBART07G02460, OBART03G00160, OBART06G24620, OBART09G00650, OBART03G08600, OBART05G22980, OBART08G21850, OBART11G15240, OBART09G17280,
OBART03G04630, OBART07G17330, OBART06G10110, OBART03G16750, OBART10G14140, OBART06G10670, OBART04G03350, OBART11G17760, EPlOBAG00000000560, OBART06G26810, OBART06G20110, OBART01G04250, OBART07G16480, OBART03G37360, OBART01G05040, OBART02G34350, OBART03G25010, OBART02G19630, OBART08G24000, OBART07G01680, OBART01G02990, OBART12G03790, OBART03G18760, OBART04G13530, OBART04G28720,
OBART12G15980, OBART10G11460, OBART11G04180, OBART01G38730, OBART11G05670, OBART07G14610, OBART08G13280, OBART02G14170, OBART01G34200, OBART03G24720, OBART10G07570, OBART08G05360, OBART03G05650, OBART01G30000, OBART05G22420, OBART08G09000, OBART04G09270, OBART12G10960, OBART01G36510, OBART05G22990, OBART07G26260, OBART01G12070, OBART01G11650, EPlOBAG00000000268, OBART05G02990,
OBART06G00090, OBART02G09910, OBART10G03530, OBART07G21820, OBART07G22470, OBART05G11910, OBART01G32740, OBART01G40670, OBART06G03970, OBART11G15030, OBART12G03950, OBART03G16170, OBART10G04560, OBART05G02980, OBART11G11970, OBART09G11510, OBART11G08110, OBART12G13460, OBART03G14500, OBART06G27420, OBART07G04440, OBART02G07420, OBART11G07990, OBART08G05890, OBART04G27010,
OBART05G23620, OBART09G13310, OBART01G42060, OBART06G10400, OBART09G17620, OBART05G14850, OBART08G01140, OBART08G17220, OBART05G02740, OBART01G36290, EPlOBAG00000001040, OBART10G03780, OBART05G26940, OBART04G12850, OBART05G02570, EPlOBAG00000000269, OBART05G11350, OBART11G05440, OBART03G12970, OBART01G06250, OBART02G20020, EPlOBAG00000000281, EPlOBAG00000000539, OBART11G09780, OBART04G10380,
OBART11G19400, OBART04G19750, OBART01G09400, OBART05G27830, EPlOBAG00000000293, OBART09G17430, OBART02G16570, OBART11G06380, OBART03G38270, OBART03G34210, OBART05G01930, OBART08G10030, OBART09G10790, EPlOBAG00000000258, OBART02G34850, OBART12G01150, OBART01G28140, OBART08G03480, OBART05G01130, OBART12G17960, OBART03G21210, OBART04G05170, OBART02G04240, OBART08G09050, OBART01G40740,
OBART01G45160, OBART01G18620, OBART04G23380, OBART03G09400, OBART09G10330, OBART02G26150, OBART04G19760, EPlOBAG00000000537, EPlOBAG00000002354, OBART03G38900, OBART01G01390, OBART01G16040, OBART04G12970, OBART02G22180, OBART02G34360, OBART02G36120, OBART07G03580, OBART04G10810, OBART01G06040, OBART02G17760, OBART04G03470, OBART02G10430, EPlOBAG00000000546, OBART01G10250, OBART11G10310,
OBART06G23200, OBART11G03600, OBART04G29400, OBART07G04180, OBART10G02310, OBART11G00390, OBART01G01160, EPlOBAG00000000257, OBART10G18810, OBART01G05930, OBART10G15990, OBART09G12200, OBART08G05350, OBART07G12020, OBART12G05070, OBART03G38840, OBART05G10250, OBART05G06330, OBART12G06160, OBART10G15970, OBART02G03830, OBART10G19390, OBART06G04480, OBART03G12700, OBART12G09290,
OBART09G18250, OBART06G07620, OBART01G17520, OBART03G20050, OBART12G06530, OBART03G28200, OBART02G13240, OBART06G03270, OBART05G23140, OBART06G17450, OBART02G20390, OBART11G01120, OBART07G16980, EPlOBAG00000000862, OBART07G02450, OBART10G18440, RBCS, OBART06G22990, OBART06G15310, OBART04G19900, OBART08G10400, OBART07G18100, OBART01G38580, OBART10G15960, OBART07G17000,
OBART11G04970, OBART10G08570, OBART02G03290, OBART08G13090, OBART03G19430, OBART11G05020, OBART10G18510, OBART01G40430, OBART12G04090, OBART09G04830, OBART02G13230, OBART01G16330, OBART06G00970, OBART09G07960, OBART01G42210, OBART11G20060, OBART05G21180, OBART12G13320, OBART05G11060, OBART01G09180, OBART06G27990, EPlOBAG00000000313, EPlOBAG00000002545, OBART11G16540, OBART04G12220,
OBART02G09770, OBART05G16940, OBART05G25130, OBART08G10040, OBART03G33880, OBART07G14210, OBART06G26560, OBART03G30960, OBART09G07020, OBART04G21730, OBART01G07000, OBART05G18770, OBART05G14990, OBART05G23670, OBART09G18900, OBART03G39810, OBART06G02900, OBART03G10770, OBART03G00770, OBART03G41070, OBART05G14980, OBART05G22010, OBART01G33700, OBART02G12960, OBART02G37870,
OBART03G12100, OBART12G17110, OBART05G17370, OBART01G16110, OBART07G22460, OBART07G03490, OBART05G01890, OBART12G15990, OBART11G15670, OBART06G11620, OBART07G27430, OBART01G06990, OBART03G12170, OBART03G14490, OBART04G29830, OBART08G23990, OBART01G38170, OBART01G39770, OBART01G17320, OBART02G07840, OBART06G18000, EPlOBAG00000000542, OBART06G25870, OBART11G23360, OBART07G04820,
OBART04G16330, OBART04G05350, OBART03G32840, OBART06G21070, EPlOBAG00000000265, OBART07G03210, OBART01G17800, OBART12G03850, OBART02G19670, OBART03G02990, OBART07G18820, OBART03G06810, OBART03G00010, OBART06G03260, OBART04G13870, OBART08G19650, OBART07G02650, OBART08G13790, OBART03G31210, OBART01G32280, OBART03G10610, OBART09G12570, OBART06G10980, OBART07G10260, OBART03G12110,
EPlOBAG00000000262, OBART07G16990, OBART07G21210, OBART10G11470, OBART02G03690, OBART04G08800, OBART05G14940, OBART11G12810, OBART08G08750, OBART01G13150, OBART07G04630, OBART10G05190, OBART01G19830, OBART08G17050, OBART05G01600, OBART11G17560, EPlOBAG00000000310, OBART07G15790, OBART02G16510, OBART02G17750, OBART01G09850, OBART03G17810, OBART02G19270, OBART05G07850, EPlOBAG00000001501,
OBART12G14580, OBART01G38470, OBART05G19610, OBART04G05920, EPlOBAG00000002811, OBART07G15710, OBART02G01630, OBART02G08130, OBART12G17070, OBART08G17580, OBART04G07150, OBART02G28680, OBART12G00950, OBART03G28460, OBART09G13500, OBART08G04960, OBART02G08470, OBART11G14310, OBART02G29800, OBART12G12820, OBART07G19700, OBART10G03540, OBART02G31310, OBART06G22940, OBART06G16040,
OBART10G03370, OBART02G23090, OBART03G13050, OBART03G06620, OBART07G20980, OBART10G14490, OBART11G10570, OBART05G21400, OBART11G15470, OBART06G11470, OBART06G25220, OBART12G14600, OBART11G04330, EPlOBAG00000001403, OBART11G17800, OBART07G13320, OBART06G18130, EPlOBAG00000000544, OBART03G15560, OBART06G15090, OBART06G15170, OBART04G21380, OBART02G37880, OBART11G14610, EPlOBAG00000000757,
OBART08G15840, OBART05G12570, OBART10G01510, OBART06G25950, OBART03G28990, OBART04G05040, OBART01G37030, OBART01G35110, OBART11G05160, OBART02G16350, OBART02G02030, OBART01G07450, OBART01G37700, OBART05G18580, OBART07G12240, OBART03G17270, OBART10G19020, OBART02G18290, OBART03G04600, OBART07G15220, OBART07G13900, OBART03G36950, OBART02G10360, OBART05G24620, OBART05G19530,
OBART06G26000, OBART10G12570, OBART01G29950, OBART04G29590, OBART03G21300, OBART01G12100, OBART01G41750, OBART03G27840, OBART09G09220, OBART10G03650, OBART07G17440, OBART04G06680, OBART03G38710, OBART06G07790, OBART09G09690, EPlOBAG00000002288, OBART05G12760, OBART01G13600, OBART04G25730, OBART05G02750, OBART03G11550, OBART05G09950, OBART05G23820, OBART10G17340, OBART01G12950,
OBART06G06900, OBART03G19370, OBART01G40400, OBART06G15200, OBART04G03090, OBART12G02400, OBART10G01920, OBART03G38830, OBART05G15880, OBART04G13660, OBART03G39770, EPlOBAG00000000095, OBART05G06650, OBART07G11230, OBART02G37270, OBART03G36220, OBART11G14530, OBART03G23040, EPlOBAG00000000304, OBART05G18590, OBART09G03960, OBART04G22200, OBART11G04100, OBART08G12130, OBART03G34760,
OBART09G13590, OBART06G03960, OBART07G22400, OBART09G08830
